Organism: Linum usitatissimum
Source: FlaxCyc enzyme list, placed on PMN pathways by enzyme name (computationally predicted pathway/genome database)

Reactions in order:
1. chlorophyll a + 3 H+ => pheophytin a + Mg2+ (EC 4.99.1.10)
   enzyme: magnesium dechelatase, encoded by LUS10029738.G, LUS10024484.G, LUS10042769.G, LUS10001194.G
2. pheophytin a + H2O => pheophorbide a + phytol + 2 H+ (EC 3.1.1.14)
   enzyme: Chlorophyllase, encoded by LUS10039372.G, LUS10014702.G, LUS10004076.G
   enzyme: pheophytinase a, encoded by LUS10005320.G, LUS10019755.G, LUS10003969.G, LUS10028315.G, LUS10041763.G, LUS10031716.G, LUS10016369.G, LUS10031137.G
3. pheophorbide a + dioxygen + 2 reduced ferredoxin [iron-sulfur] cluster + 2 H+ => epoxypheophorbide a + H2O + 2 oxidized ferredoxin [iron-sulfur] cluster
   enzyme: pheophorbide a oxygenase, encoded by LUS10037370.G, LUS10042424.G, LUS10004251.G, LUS10026246.G, LUS10015283.G, LUS10015284.G, LUS10015287.G, LUS10015288.G, LUS10001886.G, LUS10001887.G, LUS10041348.G, LUS10013915.G, LUS10013916.G, LUS10025412.G, LUS10025413.G, LUS10025414.G, LUS10025415.G
4. epoxypheophorbide a + H2O => red chlorophyll catabolite (spontaneous)
5. red chlorophyll catabolite + 2 reduced ferredoxin [iron-sulfur] cluster + 2 H+ => primary fluorescent chlorophyll catabolite + 2 oxidized ferredoxin [iron-sulfur] cluster (EC 1.3.7.12)
   enzyme: red chlorophyll catabolite reductase, encoded by LUS10019349.G, LUS10017952.G, LUS10009352.G

Genes (35): LUS10029738.G, LUS10024484.G, LUS10042769.G, LUS10001194.G, LUS10039372.G, LUS10005320.G, LUS10019755.G, LUS10003969.G, LUS10014702.G, LUS10028315.G, LUS10041763.G, LUS10031716.G, LUS10016369.G, LUS10004076.G, LUS10031137.G, LUS10037370.G, LUS10042424.G, LUS10004251.G, LUS10026246.G, LUS10015283.G, LUS10015284.G, LUS10015287.G, LUS10015288.G, LUS10001886.G, LUS10001887.G, LUS10041348.G, LUS10013915.G, LUS10013916.G, LUS10025412.G, LUS10025413.G, LUS10025414.G, LUS10025415.G, LUS10019349.G, LUS10017952.G, LUS10009352.G

The pathway described above is: chlorophyll a degradation II

Identifier: PWY-6927
Pathway class: Chlorophyll a Degradation
Linked pathways: chlorophyll a -> chlorophyll cycle
Evidence in the reference record: computational

Summary (from the reference record of this pathway):
General Background Chlorophyll degradation, corresponding to the loss of green color, is an integral part of leaf senescence and fruit ripening [PMID 16113212, 15012204, 10767575, 12675736]. Chlorophyll degradation may follow one of two routes, likely depending on the physiogical context in which it occurs. This pathway, chlorophyll a degradation II, begins in the chloroplast and may be the primary route for chlorophyll degradation in senescing leaves in Arabidopsis thaliana col and other species, such as broccoli (Brassica oleracea) [PMID 19304936, 20727617]. Meanwhile, the chlorophyll a degradation I pathway may be cytosolic and may operate during fruit senescence and in response to pathogens and wounding [PMID 15598807, 18633118]. Both of these pathways appear to lead to the production of a colourless, blue-fluorescing intermediate (primary fluorescent chlorophyll catabolite or pFCC) via the formation of a red chlorophyll catabolite (RCC). Following export of pFCC from the chloroplast, the final steps of chlorophyll catabolism are species-specific and involve a diversity of modifications of pFCC before the catabolites are finally stored in the vacuole in the form of a nonfluorescent chlorophyll catabolite, or NCCs [PMID 15012204, 16448336]. NCCs share a common tetrapyrrolic skeleton with an oxygenolytically opened porphyrin macrocycle, with peripheral, species-specific modification at several side chains within different NCCs. The final conversion of modified FCCs to NCCs is a non-enzymatic reaction catalyzed by the acidic vacuolar pH. About This Pathway In this route of chlorophyll degradation, the magnesium is removed from chlorophyll a prior to the dephytylation step. The first enzyme in this pathway has not been discovered to date, but the pheophyinase (PPH) enzyme catalyzing the second reaction in Arabidopsis thaliana col has been identified and characterized [PMID 19304936]. Evidence for this alternative route was collected after it was observed that the two chlorophyllases that catalyze the first step of the chlorophyll a degradation I variant pathway are not required for chlorophyll breakdown during leaf senescence in Arabidopsis thaliana col [PMID 17996203]. It was also noted that PPH transcript levels are upregulated in senescing Arabidopsis leaves [PMID 19304936]. The next two steps, which are shared by both variant pathways, are decisive in the loss of green colour. The ring-opening of, and production of the first identifiable colourless product pFCC from pheophorbide a requires two proteins from gerontoplasts membranes and stroma. Opening of the ring through oxygenolysis of pheophorbide a is catalyzed by the membrane-localized, nonheme iron-containing monooxygenase, pheophorbide a oxygenase (PaO) which yields red bilin RCC. This compound is channeled to RCCR which further reduces it to form pFCC. Both enzymes use reduced ferredoxin as immediate electron donor [PMID 15012204].
